L-cysteine biosynthesis in Maribacter orientalis

Class: Amino-acid biosynthesis. Proteins placed by automatic annotation (unreviewed entries).

Sub-pathway: L-cysteine from L-serine
Step 2 of 2: cysteine synthase (EC 2.5.1.47). Genes: SAMN04488008_10750 (A0A1H7UAB7)
  O-acetyl-L-serine + hydrogen sulfide = L-cysteine + acetate [RHEA:14829]
